Organism: Desulfovibrio subterraneus. Proteins placed by automatic annotation (unreviewed entries).

Sub-pathway: phosphatidylethanolamine from CDP-diacylglycerol
Step 2 of 2: phosphatidylserine decarboxylase (EC 4.1.1.65). Genes: psd (DSM101010T_09400, A0A7J0BHJ5)
  a 1,2-diacyl-sn-glycero-3-phospho-L-serine + H(+) = a 1,2-diacyl-sn-glycero-3-phosphoethanolamine + CO2 [RHEA:20828]

Pathway: phosphatidylethanolamine biosynthesis (phospholipid metabolism) in Desulfovibrio subterraneus.
